L-isoleucine biosynthesis in Flavobacterium akiainvivens

Class: Amino-acid biosynthesis. Proteins placed by automatic annotation (unreviewed entries).

Sub-pathway: 2-oxobutanoate from L-threonine
Step 1 of 1: threonine ammonia-lyase (EC 4.3.1.19). Genes: ilvA (AM493_09590, A0A0M8ME22)
  L-threonine = 2-oxobutanoate + NH4(+) [RHEA:22108]

Sub-pathway: L-isoleucine from 2-oxobutanoate
Step 1 of 4: acetolactate synthase (EC 2.2.1.6). Genes: AM493_09600 (A0A0M8MI42), AM493_09605 (A0A0M8MII2)
  2 pyruvate + H(+) = (2S)-2-acetolactate + CO2 [RHEA:25249]
Step 3 of 4: dihydroxy-acid dehydratase (EC 4.2.1.9). Genes: ilvD (AM493_09615, A0A0M9VI44)
  (2R,3R)-2,3-dihydroxy-3-methylpentanoate = (S)-3-methyl-2-oxopentanoate + H2O [RHEA:27694]
  (2R)-2,3-dihydroxy-3-methylbutanoate = 3-methyl-2-oxobutanoate + H2O [RHEA:24809]
Step 4 of 4: branched-chain-amino-acid transaminase (EC 2.6.1.42). Genes: AM493_19070 (A0A0M8MDH9), ilvE (AM493_09620, A0A0M8MHD2), ilvE (AM493_01670, A0A0M9VGV8)
  L-valine + 2-oxoglutarate = 3-methyl-2-oxobutanoate + L-glutamate [RHEA:24813]
  L-leucine + 2-oxoglutarate = 4-methyl-2-oxopentanoate + L-glutamate [RHEA:18321]
  L-isoleucine + 2-oxoglutarate = (S)-3-methyl-2-oxopentanoate + L-glutamate [RHEA:24801]

Not placed at a step:
Other members. Genes: AM493_09595 (A0A0N0RQP0)
